5-phospho-alpha-D-ribose 1-diphosphate biosynthesis in Streptomyces prasinopilosus

Class: Metabolic intermediate biosynthesis. Proteins placed by automatic annotation (unreviewed entries).

Sub-pathway: 5-phospho-alpha-D-ribose 1-diphosphate from D-ribose 5-phosphate (route I)
Step 1 of 1: ribose-phosphate diphosphokinase (EC 2.7.6.1). Genes: prs (SAMN05216505_104392, A0A1G6R576)
  D-ribose 5-phosphate + ATP = 5-phospho-alpha-D-ribose 1-diphosphate + AMP + H(+) [RHEA:15609]
